Organism: Petunia axillaris
Source: MapMan bin assignment (PLAZA 5.0)

Genes assigned to this bin (1):
- Peaxi162Scf00423g00410

MapMan bin: DNA damage response > homologous recombination repair (HR) > DNA resection MRE11-RAD50-NBS1 (MRN) complex > component RAD50
Identifier: 14.3.3.2
Parent bin: DNA damage response > homologous recombination repair (HR) > DNA resection MRE11-RAD50-NBS1 (MRN) complex
